S-adenosyl-L-methionine biosynthesis in Knoellia remsis

Class: Amino-acid biosynthesis. Proteins placed by automatic annotation (unreviewed entries).

Sub-pathway: S-adenosyl-L-methionine from L-methionine
Step 1 of 1: methionine adenosyltransferase (EC 2.5.1.6). Genes: metK (BCF74_10542, A0A2T0UU88)
  L-methionine + ATP + H2O = S-adenosyl-L-methionine + phosphate + diphosphate [RHEA:21080]
